MapMan bin: Enzyme classification > EC_1 oxidoreductases > EC_1.18 oxidoreductase acting on iron-sulfur protein as donor
Species: Erigeron canadensis
Database: MapMan bin assignment (PLAZA 5.0)
Identifier: 50.1.17
Parent bin: Enzyme classification > EC_1 oxidoreductases

Genes assigned to this bin (2):
- ECA238G4061
- ECA233G6104
